Organism: Acer truncatum
Source: MapMan bin assignment (PLAZA 5.0)

Oxidoreductase (2):
Atru.chr10.1158, Atru.chr2.1829

Isomerase (1):
Atru.chr6.3272

Isomerase (1):
Atru.chr13.1733

Isomerase (3):
Atru.chr13.1496, Atru.chr3.3632, Atru.chr1.3326

Isomerase (2):
Atru.chr3.3688, Atru.chr5.1047

Isomerase (1):
Atru.chr5.1047

MapMan bin: Protein modification > cysteine disulfide formation > endoplasmic reticulum
Identifier: 18.12.1
Parent bin: Protein modification > cysteine disulfide formation
Child terms with annotated genes: Protein modification > cysteine disulfide formation > endoplasmic reticulum > thiol-disulfide oxidoreductase (ERO) (2); Protein modification > cysteine disulfide formation > endoplasmic reticulum > protein disulfide isomerase (PDI-M) (1); Protein modification > cysteine disulfide formation > endoplasmic reticulum > protein disulfide isomerase (PDI-B) (1); Protein modification > cysteine disulfide formation > endoplasmic reticulum > protein disulfide isomerase (PDI-L) (3); Protein modification > cysteine disulfide formation > endoplasmic reticulum > protein disulfide isomerase (PDI-A) (2); Protein modification > cysteine disulfide formation > endoplasmic reticulum > protein disulfide isomerase (PDI-S) (1)
